A KEGG organism pathway
Organism: Bibersteinia trehalosi USDA-ARS-USMARC-189 (Prokaryotes > Bacteria > other Gammaproteobacteria > Bibersteinia)
The steps and any description are KEGG's general ones. This genome's genes are matched to them by orthology.

Reactions:
* 7-Methyl-3-oxo-6-octenoyl-CoA => 5-Methylhex-4-enoyl-CoA. 7-Methyl-3-oxo-6-octenoyl-CoA + CoA <=> 5-Methylhex-4-enoyl-CoA + Acetyl-CoA (R08091, EC 2.3.1.16). Catalysed by acetyl-CoA acyltransferase: F543_14070.
* (2E)-5-Methylhexa-2,4-dienoyl-CoA => 3-Hydroxy-5-methylhex-4-enoyl-CoA. (2E)-5-Methylhexa-2,4-dienoyl-CoA + H2O <=> 3-Hydroxy-5-methylhex-4-enoyl-CoA (R08093, EC 4.2.1.17). Catalysed by 3-hydroxyacyl-CoA dehydrogenase / enoyl-CoA hydratase / 3-hydroxybutyryl-CoA epimerase: F543_14060.
* 3-Hydroxy-5-methylhex-4-enoyl-CoA => 5-Methyl-3-oxo-4-hexenoyl-CoA. 3-Hydroxy-5-methylhex-4-enoyl-CoA + NAD+ <=> 5-Methyl-3-oxo-4-hexenoyl-CoA + NADH + H+ (R08094, EC 1.1.1.35). Catalysed by 3-hydroxyacyl-CoA dehydrogenase / enoyl-CoA hydratase / 3-hydroxybutyryl-CoA epimerase: F543_14060.
* 5-Methyl-3-oxo-4-hexenoyl-CoA => 3-Methylcrotonyl-CoA. 5-Methyl-3-oxo-4-hexenoyl-CoA + CoA <=> 3-Methylcrotonyl-CoA + Acetyl-CoA (R08095, EC 2.3.1.16). Catalysed by acetyl-CoA acyltransferase: F543_14070.
* cis-2-Methyl-5-isopropylhexa-2,5-dienoyl-CoA => 3-Hydroxy-2,6-dimethyl-5-methylene-heptanoyl-CoA. cis-2-Methyl-5-isopropylhexa-2,5-dienoyl-CoA + H2O <=> 3-Hydroxy-2,6-dimethyl-5-methylene-heptanoyl-CoA (R06411, EC 4.2.1.17). Catalysed by 3-hydroxyacyl-CoA dehydrogenase / enoyl-CoA hydratase / 3-hydroxybutyryl-CoA epimerase: F543_14060.
* trans-2-Methyl-5-isopropylhexa-2,5-dienoyl-CoA => 3-Hydroxy-2,6-dimethyl-5-methylene-heptanoyl-CoA. trans-2-Methyl-5-isopropylhexa-2,5-dienoyl-CoA + H2O <=> 3-Hydroxy-2,6-dimethyl-5-methylene-heptanoyl-CoA (R06412, EC 4.2.1.17). Catalysed by 3-hydroxyacyl-CoA dehydrogenase / enoyl-CoA hydratase / 3-hydroxybutyryl-CoA epimerase: F543_14060.

Name of this pathway: Pinene, camphor and geraniol degradation - Bibersteinia trehalosi USDA-ARS-USMARC-189
KEGG pathway btrh00907
Class: Metabolism > Metabolism of terpenoids and polyketides
